Organism: Rattus norvegicus (translated from human by orthology)
Evidence: text mining, prediction, high-throughput screens or automatic expansion of pathway diagrams; not curated as such by hand

Text-mined or predicted regulation:
Esr1 induces transcription of [this gene product] [ExTRI; PMID 23656887]
[this gene product] ([this gene product]) induces transcription of [this gene product] [ExTRI; PMID 24291638]
Transcription factors without a cited paper, each regulates transcription of [this gene product]: A0A8I5ZMQ8, A6HC66, Ets1, Fos, Foxp1, Tfap2c, Tp53, Zfp263 [PAZAR, DoRothEA confidence D]; A6J8V5, Sin3a [ENCODE-proximal]; E2f5, Elf5, Foxj2, Hinfp, Tead2 [ReMap, DoRothEA confidence D]; Egr1 [HOCOMOCO, PAZAR, DoRothEA confidence C]

Target: Npas4
Identifier: Q8CJH6
Protein name: Neuronal PAS domain-containing protein 4